Organism: Selaginella moellendorffii

Inferred computationally, by protein orthology, from the curated rice pathway; names of forms and residue numbers follow that pathway's proteins.

Steps, following the curated links (steps without a link are placed after those that make their inputs):

1. Conversion of L-Val to KIV
Equation: 2OG + L-Val => KIV + L-Glu
Location: mitochondrial matrix
Enzyme or catalyst: Homologues of Branched-chain amino acid aminotransferase, branched-chain-amino-acid:2-oxoglutarate transaminase activity (EC 2.6.1.42)
Where:
  2OG = 2-oxoglutarate(2-)
  L-Val = L-valine zwitterion
  KIV = 3-methyl-2-oxobutanoate
  L-Glu = L-glutamate(1-)
  Homologues of Branched-chain amino acid aminotransferase = any of LOC9658525, LOC9662552
Next: step 2

2. Conversion of KIV to ISB-CoA
Equation: CoA-SH + KIV + NAD+ => CO2 + ISB-CoA + NADH
Location: mitochondrial matrix
Enzyme or catalyst: 2-oxoisovalerate dehydrogenase, obsolete branched-chain alpha-keto acid dehydrogenase activity (EC 1.2.1.25)
Where:
  CoA-SH = coenzyme A(4-)
  ISB-CoA = isobutyryl-CoA(4-)
  2-oxoisovalerate dehydrogenase = complex of Homologues of 2-oxoisovalerate dehydrogenase alpha subunit, Homologues of Branched-chain alpha-keto acid decarboxylase E1 beta subunit
  Homologues of 2-oxoisovalerate dehydrogenase alpha subunit = any of LOC9645810, LOC9650500
  Homologues of Branched-chain alpha-keto acid decarboxylase E1 beta subunit = any of LOC9656352, LOC9651182
Next: step 3

3. Conversion of ISB-CoA to MACR-CoA
Equation: FAD + ISB-CoA => FADH2 + MACR-CoA
Location: mitochondrial matrix
Enzyme or catalyst: Homologues of Isovaleryl-CoA dehydrogenase, 3-methylbutanoyl-CoA dehydrogenase activity (EC 1.3.8.4)
Where:
  MACR-CoA = methacrylyl-CoA(4-)
  Homologues of Isovaleryl-CoA dehydrogenase = any of LOC9628956, LOC9633401
Next: step 4

4. Conversion of MACR-CoA to 3-hydroxy-isobutyryl-CoA
Equation: H2O + MACR-CoA => 3-hydroxy-isobutyryl-CoA
Location: mitochondrial matrix
Enzyme or catalyst: Homologues of enoyl-CoA hydratase, enoyl-CoA hydratase activity (EC 4.2.1.17)
Where:
  3-hydroxy-isobutyryl-CoA = 3-hydroxy-2-methylpropanoyl-CoA
  Homologues of enoyl-CoA hydratase = any of LOC9657449, LOC9646582

5. Conversion of methylmalonate-semialdehyde to Propionyl-CoA
Equation: methylmalonate-semialdehyde + CoA-SH + NAD+ => PROP-CoA + CO2 + NADH
Location: mitochondrial matrix
Enzyme or catalyst: Homologues of Methylmalonate-semialdehyde dehydrogenase, methylmalonate-semialdehyde dehydrogenase (acylating, NAD+) activity (EC 1.2.1.27)
Where:
  methylmalonate-semialdehyde = (S)-methylmalonate semialdehyde
  PROP-CoA = propionyl-CoA(4-)
  Homologues of Methylmalonate-semialdehyde dehydrogenase = any of LOC9631606, LOC9641204, LOC9636001

Members (13): LOC9628956, LOC9631606, LOC9633401, LOC9636001, LOC9641204, LOC9645810, LOC9646582, LOC9650500, LOC9651182, LOC9656352, LOC9657449, LOC9658525, LOC9662552

Name of the pathway: Valine degradation
Plant Reactome R-SMO-1119479; GO: L-valine catabolic process (GO:0006574)

Part of: Amino acid catabolism